Coenzyme metabolism > iron-sulfur cluster assembly machinery > mitochondrial ISC system > assembly phase > scaffold protein (ISU)
Glycine max, MapMan bin assignment (MapMan store resource 533)

Identifier: 7.11.2.1.2
Parent bin: Coenzyme metabolism > iron-sulfur cluster assembly machinery > mitochondrial ISC system > assembly phase

Genes assigned to this bin (4):
- LOC100526856 (uncharacterized LOC100526856)
- LOC100776408 (iron-sulfur cluster assembly protein 1)
- LOC100806169 (iron-sulfur cluster assembly protein 1)
- LOC100812566 (iron-sulfur cluster assembly protein 1)
